Alpha-ribazole biosynthesis in Zoogloea ramigera

Class: Nucleoside biosynthesis. Proteins placed by automatic annotation (unreviewed entries).

Sub-pathway: alpha-ribazole from 5,6-dimethylbenzimidazole
Step 1 of 2: nicotinate-nucleotide--dimethylbenzimidazole phosphoribosyltransferase (EC 2.4.2.21). Genes: cobT (ZRA01_27950, A0A4Y4CX82)
  5,6-dimethylbenzimidazole + nicotinate beta-D-ribonucleotide = alpha-ribazole 5'-phosphate + nicotinate + H(+) [RHEA:11196]
